# POLR3F
Organism: Homo sapiens
Evidence: text mining, prediction, high-throughput screens or automatic expansion of pathway diagrams; not curated as such by hand
Identifier: Q9H1D9
Protein name: DNA-directed RNA polymerase III subunit RPC6

Text-mined or predicted regulation:
Transcription factors without a cited paper, each regulates transcription of POLR3F: ATF3, MAX [ENCODE-proximal]; E2F1 [RegNetwork, TRED, DoRothEA confidence D]; ETS1, FOS, HNF4A [PAZAR, DoRothEA confidence D]; SNAPC4 [ReMap, DoRothEA confidence D]